Pathway: Flagellar assembly - Paenibacillus larvae
KEGG pathway plv02040
Organism: Paenibacillus larvae (Prokaryotes > Bacteria > Bacilli > Paenibacillus)
Projected from a reference pathway through KEGG orthologs, so not all of it need apply to this organism.
Class: Cellular Processes > Cell motility

Genes
  fliE (ERIC2_c21710): flagellar hook-basal body complex protein FliE [K02408]
  fliF (ERIC2_c21700): flagellar M-ring protein FliF [K02409]
  fliG (ERIC2_c21690): flagellar motor switch protein FliG [K02410]
  fliH (ERIC2_c21680): flagellar assembly protein H-like protein [K02411]
  fliI (ERIC2_c21670): flagellum-specific ATP synthase FliI [K02412; EC 7.4.2.8]
  fliJ (ERIC2_c21660): flagellar export protein FliJ [K02413]
  fliK (ERIC2_c21640): flagellar hook-length control protein FliK [K02414]
  fliL (ERIC2_c21590): flagellar basal body-associated protein FliL [K02415]
  fliM (ERIC2_c21580): flagellar motor switch protein FliM [K02416]
  fliY (ERIC2_c21570): flagellar motor switch phosphatase FliY [K02417]
  fliZ (ERIC2_c21550): FliZ-like protein [K02418]
  fliP (ERIC2_c21540): flagellar biosynthetic protein FliP [K02419]
  fliQ (ERIC2_c21530): flagellar biosynthetic protein FliQ [K02420]
  fliR (ERIC2_c21520): flagellar biosynthetic protein FliR [K02421]
  flhA (ERIC2_c21500): flagellar biosynthesis protein FlhA [K02400]
  flhB (ERIC2_c21510): flagellar biosynthetic protein FlhB [K02401]
  flgB (ERIC2_c21730): flagellar basal body rod protein FlgB-like protein [K02387]
  flgC (ERIC2_c21720): flagellar basal-body rod protein FlgC [K02388]
  flgD (ERIC2_c21630): flagellar hook capping protein FlgD [K02389]
  flgG2 (ERIC2_c21610): flagellar basal-body rod protein FlgG [K02390]
  flhO (ERIC2_c00740): flagellar hook-basal body complex protein FlhO [K02391]
  flgG1 (ERIC2_c00750): flagellar basal-body rod protein FlgG [K02392]
  flgK (ERIC2_c01050): flagellar hook-associated protein 1 [K02396]
  flgL (ERIC2_c01060): flagellar hook-associated protein 3 [K02397]
  hag (ERIC2_c01100): flagellin [K02406]
  ERIC2_c01110: flagellar hook-associated protein [K02407]
  fliS (ERIC2_c01120): flagellar protein FliS [K02422]
  motA (ERIC2_c01370): motility protein [K02556]
  ERIC2_c01360: putative flagellar motor protein [K02557]
  ERIC2_c01030: anti-sigma-28 factor, FlgM family [K02398]
  ERIC2_c17000: cystine-binding periplasmic protein [K02424]
  sigA1 (ERIC2_c17750): RNA polymerase sigma factor rpoD [K03086]
  sigA2 (ERIC2_c25110): RNA polymerase sigma factor rpoD [K03086]
  ERIC2_c21410: RNA polymerase sigma factor [K02405]
